Organism: Arabidopsis thaliana
Source: MapMan bin assignment (PLAZA 5.0)

Genes assigned to this bin (2):
- POM1 (Chitinase family protein)
- CTL2 (chitinase-like protein)

MapMan bin: Cell wall organisation > cellulose > cellulose-hemicellulose network assembly > regulatory protein (CTL)
Identifier: 21.1.2.1
Parent bin: Cell wall organisation > cellulose > cellulose-hemicellulose network assembly
